Complex: Predicted complex COL13A1-COL17A1-COL4A1-COL4A4 and others
Organism: Homo sapiens
Complex Portal accession: CPX-23297

Components:
- COL4A1 (Collagen alpha-1(IV) chain, UniProt P02462)
- COL6A3 (Collagen alpha-3(VI) chain, UniProt P12111)
- COL4A5 (Collagen alpha-5(IV) chain, UniProt P29400)
- COL4A4 (Collagen alpha-4(IV) chain, UniProt P53420)
- COL13A1 (Collagen alpha-1(XIII) chain, UniProt Q5TAT6)
- LAIR2 (Leukocyte-associated immunoglobulin-like receptor 2, UniProt Q6ISS4)
- ZBED2 (Zinc finger BED domain-containing protein 2, UniProt Q9BTP6)
- COL17A1 (Collagen alpha-1(XVII) chain, UniProt Q9UMD9)

hu.MAP: huMAP3_15166.1
Evidence: machine learning method evidence used in automatic assertion (ECO:0008004)